Organism: Solanum lycopersicum
Source: MapMan bin assignment (MapMan store resource 539)

Genes assigned to this bin (4):
- Solyc12g049540
- Solyc11g022380
- LOC101259347 (phosphoinositide phosphatase SAC3-like)
- LOC101248857 (phosphoinositide phosphatase SAC2)

MapMan bin: Multi-process regulation > phosphatidylinositol and inositol phosphate system > degradation > SAC phosphoinositide phosphatase activities > SAC-group-I phosphoinositide 3,5-phosphatase
Identifier: 27.6.2.6.1
Parent bin: Multi-process regulation > phosphatidylinositol and inositol phosphate system > degradation > SAC phosphoinositide phosphatase activities
